# Protein processing in endoplasmic reticulum - Tripterygium wilfordii (thunder duke vine)
KEGG pathway twl04141
Organism: Tripterygium wilfordii (thunder duke vine) (Eukaryotes > Plants > Eudicots > Bittersweet family)
Derived from the reference map by orthology, which does not show that the pathway is active here.
Class: Genetic Information Processing > Folding, sorting and degradation

[Interactions and regulation (reference wiring, genes placed by orthology)]
  119991113 [SEC13] group (119991113 [SEC13], 119995180 [SEC13], 120001063 [SEC13], 119992953 [SEC31], 120012715 [SEC31], 120014967 [SEC31]) binds 119982376 [SEC23] group (119982376 [SEC23], 119984351 [SEC23], 119990139 [SEC23], 119994961 [SEC23], 120011744 [SEC23], 120014944 [SEC23], 120014970 [SEC23], 119990822 [SEC24], 119996760 [SEC24], 120001299 [SEC24], 120016544 [SEC24]) and 119991328 [SAR1] group (119991328 [SAR1], 119997904 [SAR1], 119997934 [SAR1], 120000434 [SAR1], 120007589 [SAR1], 120012987 [SAR1], 120014645 [SAR1]).
  119990599 [PREB]/120004880 [PREB]/120007494 [PREB] activates 119991328 [SAR1] group.
  120014817 [ERO1L] activates 119982939 [PDIA1] group (119982939 [PDIA1], 119989444 [PDIA1], 119989818 [PDIA1], 119997725 [PDIA1], 119997968 [PDIA1], 120003116 [PDIA1], 120007469 [PDIA1], 120016525 [PDIA1], 120017039 [PDIA1], 119990322 [PDIA6], 119990427 [PDIA6], 119999642 [PDIA6], 120006829 [PDIA6], 120008077 [PDIA6], 120009277 [PDIA6]).
  120001030 [BCAP31] binds the complex of 120001484 [SSR1] group (120001484 [SSR1], 120014818 [SSR1], 119985254 [SSR2], 119993117 [SSR2], 119997775 [SSR2]) + 119985847 [SEC61A] group (119985847 [SEC61A], 119989450 [SEC61A], 120005519 [SEC61A], 119984557 [SEC61B], 119989225 [SEC61B], 119991853 [SEC61B], 120008796 [SEC61B], 119983567 [SEC61G], 119995828 [SEC61G], 120004077 [SEC61G], 120010421 [SEC61G], 120016295 [SEC61G]).
  119995465 [UBXN6] group (119995465 [UBXN6], 119988196 [NSFL1C], 119988271 [NSFL1C], 119992322 [NSFL1C], 120007797 [NSFL1C]) binds 119991588 [VCP] group (119991588 [VCP], 119993501 [VCP], 119998151 [VCP], 120012973 [VCP], 120014822 [VCP]).
  119983320 [NPLOC4]/120003829 [NPLOC4] binds 119991588 [VCP] group and 119984424 [UFD1] group (119984424 [UFD1], 119991864 [UFD1], 120001200 [UFD1], 120002691 [UFD1]).

[Genes]
  120000167: mannosyl-oligosaccharide glucosidase [K01228; EC 3.2.1.106]
  120006906: mannosyl-oligosaccharide glucosidase [K01228; EC 3.2.1.106]
  120007687: mannosyl-oligosaccharide 1,2-alpha-mannosidase MNS1-like [K01230; EC 3.2.1.113]
  120010621: mannosyl-oligosaccharide 1,2-alpha-mannosidase MNS1-like [K01230; EC 3.2.1.113]
  119993439: peptide-N4-(N-acetyl-beta-glucosaminyl)asparagine amidase [K01456; EC 3.5.1.52]
  119980364: SKP1-like protein 1A [K03094]
  119989407: SKP1-like protein 1B [K03094]
  119989469: SKP1-like protein 1A [K03094]
  119989694: SKP1-like protein 1B [K03094]
  119989770: SKP1-like protein 1B [K03094]
  119989860: SKP1-like protein 1A [K03094]
  119989905: SKP1-like protein 1A [K03094]
  119990019: SKP1-like protein 1B [K03094]
  119990844: SKP1-like protein 1A [K03094]
  119995664: SKP1-like protein 15 [K03094]
  119997495: SKP1-like protein 1B [K03094]
  119997830: SKP1-like protein 1A [K03094]
  120000298: SKP1-like protein 1A [K03094]
  120002737: SKP1-like protein 1A [K03094]
  120006453: SKP1-like protein 1B [K03094]
  120009457: SKP1-like protein 1B [K03094]
  120011354: SKP1-like protein 1B [K03094]
  120011920: SKP1-like protein 1A [K03094]
  120015389: SKP1-like protein 1A [K03094]
  120015494: SKP1-like protein 1A [K03094]
  119996788: eukaryotic translation initiation factor 2 subunit alpha homolog [K03237]
  120015785: eukaryotic translation initiation factor 2 subunit alpha homolog [K03237]
  119980853: heat shock cognate 70 kDa protein 2-like [K03283]
  119981104: heat shock cognate 70 kDa protein 2-like [K03283]
  119982565: stromal 70 kDa heat shock-related protein, chloroplastic [K03283]
  119988707: heat shock cognate 70 kDa protein 2-like [K03283]
  119989252: heat shock 70 kDa protein 4-like [K03283]
  119990582: heat shock cognate 70 kDa protein 2 [K03283]
  119991279: heat shock 70 kDa protein 6, chloroplastic-like [K03283]
  119992986: heat shock 70 kDa protein-like [K03283]
  120005330: heat shock cognate 70 kDa protein 2-like [K03283]
  120006877: heat shock 70 kDa protein-like [K03283]
  120010850: heat shock 70 kDa protein [K03283]
  120013089: heat shock cognate 70 kDa protein 2-like [K03283]
  120003822: cullin-1 isoform X1 [K03347]
  120013085: cullin-1 [K03347]
  119982225: RING-box protein 1a-like [K03868; EC 2.3.2.32]
  119992954: RING-box protein 1a [K03868; EC 2.3.2.32]
  120005634: RING-box protein 1a-like [K03868; EC 2.3.2.32]
  119984108: heat shock protein 83-like [K04079]
  119985850: heat shock protein 83 [K04079]
  119986132: heat shock cognate protein 80-like [K04079]
  119988069: heat shock cognate protein 80-like [K04079]
  119988968: heat shock cognate protein 80 [K04079]
  119991686: ubiquitin domain-containing protein DSK2b-like [K04523]
  120001727: ubiquitin domain-containing protein DSK2a-like [K04523]
  120015074: ubiquitin domain-containing protein DSK2b-like isoform X1 [K04523]
  120015883: ubiquitin domain-containing protein DSK2a-like [K04523]
  120002992: mannosyl-oligosaccharide alpha-1,3-glucosidase [K05546; EC 3.2.1.207]
  120007542: mannosyl-oligosaccharide alpha-1,3-glucosidase [K05546; EC 3.2.1.207]
  119985084: ubiquitin-conjugating enzyme E2-17 kDa [K06689; EC 2.3.2.23]
  119980984: dolichyl-diphosphooligosaccharide---protein glycosyltransferase [K07151; EC 2.4.99.18]
  119986408: dolichyl-diphosphooligosaccharide---protein glycosyltransferase [K07151; EC 2.4.99.18]
  119997787: dolichyl-diphosphooligosaccharide---protein glycosyltransferase [K07151; EC 2.4.99.18]
  120005667: dolichyl-diphosphooligosaccharide---protein glycosyltransferase [K07151; EC 2.4.99.18]
  119983567: protein transport protein Sec61 subunit gamma-like [K07342]
  119995828: uncharacterized protein LOC119995828 isoform X1 [K07342]
  120004077: protein transport protein Sec61 subunit gamma [K07342]
  120010421: protein transport protein Sec61 subunit gamma-like [K07342]
  120016295: uncharacterized protein LOC120016295 isoform X1 [K07342]
  120005535: S2P endopeptidase [K07765; EC 3.4.24.85]
  119991328: GTP-binding protein SAR1A-like [K07953; EC 3.6.5.-]
  119997904: GTP-binding protein SAR1A-like [K07953; EC 3.6.5.-]
  119997934: GTP-binding protein SAR1A-like [K07953; EC 3.6.5.-]
  120000434: GTP-binding protein SAR1A-like [K07953; EC 3.6.5.-]
  120007589: GTP-binding protein SAR1A-like [K07953; EC 3.6.5.-]
  120012987: GTP-binding protein SAR1A [K07953; EC 3.6.5.-]
  120014645: GTP-binding protein SAR1A [K07953; EC 3.6.5.-]
  119984560: calnexin homolog [K08054]
  119985829: calnexin homolog [K08054]
  119991290: calnexin homolog [K08054]
  120003782: calnexin homolog [K08054]
  119981148: calreticulin-3 [K08057]
  119999923: calreticulin [K08057]
  120007704: calreticulin-3-like [K08057]
  120009237: calreticulin-like [K08057]
  120010080: calreticulin-like [K08057]
  119997084: subtilisin-like protease SBT6.1 isoform X1 [K08653; EC 3.4.21.112]
  119984557: protein transport protein Sec61 subunit beta [K09481]
  119989225: protein transport protein Sec61 subunit beta-like [K09481]
  119991853: protein transport protein Sec61 subunit beta-like [K09481]
  120008796: protein transport protein Sec61 subunit beta-like [K09481]
  119993708: heat shock 70 kDa protein 17-like [K09486]
  120016904: heat shock 70 kDa protein 17-like [K09486]
  119983040: heat shock protein 90-6, mitochondrial-like [K09487]
  119983715: heat shock protein 90-6, mitochondrial-like [K09487]
  119990707: heat shock protein 90-5, chloroplastic-like [K09487]
  120002001: heat shock protein 90-5, chloroplastic-like [K09487]
  120009552: endoplasmin homolog [K09487]
  120010911: endoplasmin homolog isoform X1 [K09487]
  119981059: luminal-binding protein [K09490; EC 5.6.1.10]
  119987131: luminal-binding protein-like [K09490; EC 5.6.1.10]
  120010645: heat shock 70 kDa protein BIP1-like [K09490; EC 5.6.1.10]
  120016933: luminal-binding protein 5 [K09490; EC 5.6.1.10]
  119980998: dnaJ protein homolog ANJ1 [K09503]
  119981089: dnaJ protein homolog [K09503]
  119982997: dnaJ protein homolog isoform X1 [K09503]
  119988633: dnaJ protein homolog isoform X1 [K09503]
  120002231: dnaJ protein homolog ANJ1 [K09503]
  120004324: chaperone protein dnaJ A6-like [K09503]
  120005508: dnaJ protein homolog [K09503]
  119999584: dnaJ protein ERDJ3B-like [K09517]
  120007814: dnaJ protein ERDJ3B-like [K09517]
  119992924: chaperone protein dnaJ 49-like [K09518]
  119997062: chaperone protein dnaJ 49-like [K09518]
  120005213: chaperone protein dnaJ 49-like [K09518]
  120015390: chaperone protein dnaJ 49 [K09518]
  119985633: dnaJ protein P58IPK homolog [K09523]
  120011848: dnaJ protein P58IPK homolog [K09523]
  119983360: dnaJ protein ERDJ2A-like [K09540]
  119985721: dnaJ protein ERDJ2A-like [K09540]
  120001100: E3 ubiquitin-protein ligase CHIP-like [K09561; EC 2.3.2.27]
  120007061: E3 ubiquitin-protein ligase CHIP-like [K09561; EC 2.3.2.27]
  119989983: uncharacterized protein LOC119989983 [K09562]
  120000204: hsp70 nucleotide exchange factor FES1 [K09562]
  119982939: protein disulfide isomerase-like 1-4 [K09580; EC 5.3.4.1]
  119989444: uncharacterized protein LOC119989444 [K09580; EC 5.3.4.1]
  119989818: protein disulfide isomerase-like 1-3 [K09580; EC 5.3.4.1]
  119997725: protein disulfide-isomerase-like [K09580; EC 5.3.4.1]
  119997968: protein disulfide-isomerase 5-2-like [K09580; EC 5.3.4.1]
  120003116: protein disulfide isomerase-like 1-4 [K09580; EC 5.3.4.1]
  120007469: protein disulfide isomerase-like 1-6 [K09580; EC 5.3.4.1]
  120016525: protein disulfide-isomerase 5-2-like [K09580; EC 5.3.4.1]
  120017039: protein disulfide-isomerase [K09580; EC 5.3.4.1]
  119990322: protein disulfide-isomerase like 2-1-like [K09584; EC 5.3.4.1]
  119990427: protein disulfide isomerase-like 2-3 [K09584; EC 5.3.4.1]
  119999642: protein disulfide isomerase-like 2-3 [K09584; EC 5.3.4.1]
  120006829: protein disulfide isomerase-like 2-3 [K09584; EC 5.3.4.1]
  120008077: probable protein disulfide-isomerase A6 [K09584; EC 5.3.4.1]
  120009277: protein disulfide-isomerase like 2-1-like [K09584; EC 5.3.4.1]
  119987471: ER degradation enhancer, mannosidase alpha-like 1 [K10084]
  120003662: ER degradation enhancer, mannosidase alpha-like 2 [K10085]
  120004885: protein OS-9 homolog isoform X1 [K10088]
  120005865: protein OS-9 homolog isoform X1 [K10088]
  119982630: ubiquitin-conjugating enzyme E2 7-like [K10575; EC 2.3.2.23]
  120012106: ubiquitin-conjugating enzyme E2 32-like [K10578; EC 2.3.2.23]
  120015250: ubiquitin-conjugating enzyme E2 32-like [K10578; EC 2.3.2.23]
  119996661: probable ubiquitin conjugation factor E4 [K10597; EC 2.3.2.27]
  120016804: probable ubiquitin conjugation factor E4 [K10597; EC 2.3.2.27]
  119997271: E3 ubiquitin-protein ligase synoviolin [K10601; EC 2.3.2.27]
  120004108: E3 ubiquitin-protein ligase AMFR [K10636; EC 2.3.2.36]
  119992259: ubiquitin receptor RAD23b-like [K10839]
  119995075: ubiquitin receptor RAD23c-like [K10839]
  119995598: ubiquitin receptor RAD23d-like [K10839]
  119998811: ubiquitin receptor RAD23c-like isoform X1 [K10839]
  120012816: ubiquitin receptor RAD23c-like [K10839]
  120014817: endoplasmic reticulum oxidoreductin-1-like [K10950; EC 1.8.4.-]
  119985847: protein transport protein Sec61 subunit alpha-like [K10956]
  119989450: protein transport protein Sec61 subunit alpha-like [K10956]
  120005519: preprotein translocase subunit SCY1, chloroplastic [K10956]
  119984140: UDP-glucose:glycoprotein glucosyltransferase [K11718; EC 2.4.1.-]
  119990609: ataxin-3 homolog [K11863; EC 3.4.22.-]
  119979968: uncharacterized protein LOC119979968 [K12275]
  119996542: uncharacterized protein LOC119996542 [K12275]
  120006167: dolichyl-diphosphooligosaccharide---protein glycosyltransferase subunit 1 (ribophorin I) [K12666]
  120008909: dolichyl-diphosphooligosaccharide---protein glycosyltransferase subunit 1 (ribophorin I) [K12666]
  120010814: dolichyl-diphosphooligosaccharide---protein glycosyltransferase subunit 1 (ribophorin I) [K12666]
  119991126: dolichyl-diphosphooligosaccharide---protein glycosyltransferase subunit 2 (ribophorin II) [K12667]
  120011131: dolichyl-diphosphooligosaccharide---protein glycosyltransferase subunit 2 (ribophorin II) [K12667]
  119986691: dolichyl-diphosphooligosaccharide---protein glycosyltransferase subunit DAD1/OST2 [K12668]
  120016369: dolichyl-diphosphooligosaccharide---protein glycosyltransferase subunit DAD1/OST2 [K12668]
  120005878: dolichyl-diphosphooligosaccharide---protein glycosyltransferase subunit DDOST/WBP1 [K12670]
  120013064: dolichyl-diphosphooligosaccharide---protein glycosyltransferase subunit DDOST/WBP1 [K12670]
  120015575: dolichyl-diphosphooligosaccharide---protein glycosyltransferase subunit DDOST/WBP1 [K12670]
  120001484: translocon-associated protein subunit alpha-like [K13249]
  120014818: translocon-associated protein subunit alpha-like [K13249]
  119985254: translocon-associated protein subunit beta-like [K13250]
  119993117: uncharacterized protein LOC119993117 [K13250]
  119997775: translocon-associated protein subunit beta-like [K13250]
  119991588: cell division cycle protein 48 homolog [K13525]
  119993501: cell division control protein 48 homolog D-like [K13525]
  119998151: cell division cycle protein 48 homolog [K13525]
  120012973: cell division control protein 48 homolog D [K13525]
  120014822: cell division cycle protein 48 homolog [K13525]
  119989965: derlin-2.2-like [K13989]
  119981740: 18.8 kDa class II heat shock protein-like [K13993]
  119982496: LOW QUALITY PROTEIN: 17.4 kDa class III heat shock protein [K13993]
  119982768: 22.0 kDa class IV heat shock protein-like [K13993]
  119985909: small heat shock protein, chloroplastic [K13993]
  119986316: 23.6 kDa heat shock protein, mitochondrial-like isoform X1 [K13993]
  119987040: small heat shock protein, chloroplastic isoform X1 [K13993]
  119988283: 18.1 kDa class I heat shock protein-like [K13993]
  119989004: 15.4 kDa class V heat shock protein [K13993]
  119990590: 17.4 kDa class I heat shock protein-like [K13993]
  119991252: small heat shock protein, chloroplastic-like [K13993]
  119992067: 26.5 kDa heat shock protein, mitochondrial-like [K13993]
  119993623: 17.3 kDa class II heat shock protein-like [K13993]
  119995228: 18.1 kDa class I heat shock protein-like [K13993]
  119996915: 17.6 kDa class I heat shock protein-like [K13993]
  119997354: 18.5 kDa class I heat shock protein-like [K13993]
  119997727: 17.6 kDa class II heat shock protein-like [K13993]
  119997971: 17.3 kDa class II heat shock protein-like [K13993]
  119998859: 15.7 kDa heat shock protein, peroxisomal [K13993]
  119999590: small heat shock protein, chloroplastic-like [K13993]
  120001820: 18.2 kDa class I heat shock protein-like [K13993]
  120001821: 18.5 kDa class I heat shock protein-like [K13993]
  120001822: 17.6 kDa class I heat shock protein-like isoform X1 [K13993]
  120002863: 17.4 kDa class I heat shock protein-like [K13993]
  120003962: 23.6 kDa heat shock protein, mitochondrial-like isoform X1 [K13993]
  120004539: 17.5 kDa class I heat shock protein-like [K13993]
  120004992: 17.1 kDa class II heat shock protein-like [K13993]
  120004993: 17.3 kDa class II heat shock protein-like [K13993]
  120005259: 18.5 kDa class I heat shock protein [K13993]
  120005914: 17.3 kDa class I heat shock protein-like [K13993]
  120006297: 17.5 kDa class I heat shock protein [K13993]
  120006880: 26.5 kDa heat shock protein, mitochondrial-like isoform X1 [K13993]
  120009704: class I heat shock protein-like [K13993]
  120011195: 22.0 kDa class IV heat shock protein-like [K13993]
  120015796: 17.4 kDa class I heat shock protein-like [K13993]
  119990599: SEC12-like protein 2 [K14003]
  120004880: SEC12-like protein 1 [K14003]
  120007494: SEC12-like protein 2 [K14003]
  119991113: protein transport protein SEC13 homolog B-like [K14004]
  119995180: protein transport protein SEC13 homolog B-like [K14004]
  120001063: protein transport protein SEC13 homolog B [K14004]
  119992953: protein transport protein SEC31 homolog B-like isoform X1 [K14005]
  120012715: protein transport protein SEC31 homolog B-like isoform X1 [K14005]
  120014967: protein transport protein SEC31 homolog B-like isoform X1 [K14005]
  119982376: protein transport protein SEC23-like isoform X1 [K14006]
  119984351: protein transport protein SEC23-like [K14006]
  119990139: protein transport protein SEC23-like isoform X1 [K14006]
  119994961: protein transport protein SEC23-like isoform X1 [K14006]
  120011744: protein transport protein Sec23A-like [K14006]
  120014944: protein transport protein SEC23-like [K14006]
  120014970: protein transport protein Sec23A [K14006]
  119990822: protein transport protein Sec24-like At3g07100 [K14007]
  119996760: protein transport protein Sec24-like At4g32640 [K14007]
  120001299: protein transport protein Sec24-like At3g07100 [K14007]
  120016544: protein transport protein Sec24-like At4g32640 [K14007]
  120001030: uncharacterized protein LOC120001030 [K14009]
  119995465: UBX domain-containing protein 6 [K14011]
  119988196: plant UBX domain-containing protein 3-like [K14012]
  119988271: plant UBX domain-containing protein 4-like [K14012]
  119992322: plant UBX domain-containing protein 4-like [K14012]
  120007797: plant UBX domain-containing protein 4 [K14012]
  119983320: NPL4-like protein 1 [K14015]
  120003829: NPL4-like protein 1 [K14015]
  119984424: ubiquitin fusion degradation protein 1 homolog [K14016]
  119991864: ubiquitin recognition factor in ER-associated degradation protein 1-like isoform X1 [K14016]
  120001200: ubiquitin recognition factor in ER-associated degradation protein 1-like [K14016]
  120002691: ubiquitin recognition factor in ER-associated degradation protein 1-like [K14016]
  119991132: phospholipase A-2-activating protein [K14018]
  119986592: ERAD-associated E3 ubiquitin-protein ligase component HRD3A [K14026]
  119989135: probable dolichyl-diphosphooligosaccharide--protein glycosyltransferase subunit 3B [K19478]
  119989411: probable dolichyl-diphosphooligosaccharide--protein glycosyltransferase subunit 3B [K19478]
  119989412: probable dolichyl-diphosphooligosaccharide--protein glycosyltransferase subunit 3B [K19478]
  120015206: mannosyl-oligosaccharide 1,2-alpha-mannosidase MNS3 [K23741; EC 3.2.1.209]
  119989846: oligosaccharyltransferase complex subunit OSTC [K26501]
  120006190: oligosaccharyltransferase complex subunit OSTC [K26501]
  119997660: transmembrane protein 258 [K26502]
  120005727: transmembrane protein 258 [K26502]
  119993620: dolichyl-diphosphooligosaccharide--protein glycosyltransferase subunit KCP2 [K28202]
  119997246: dolichyl-diphosphooligosaccharide--protein glycosyltransferase subunit KCP2 [K28202]
